MapMan bin: Protein biosynthesis > ribosome biogenesis > small ribosomal subunit (SSU) > SSU processome > pre-40S ribosomal subunit nuclear assembly > MPP10 module
Species: Magnolia biondii
Database: MapMan bin assignment (PLAZA 5.0)
Identifier: 17.1.3.2.1.1
Parent bin: Protein biosynthesis > ribosome biogenesis > small ribosomal subunit (SSU) > SSU processome > pre-40S ribosomal subunit nuclear assembly
Child terms with annotated genes: Protein biosynthesis > ribosome biogenesis > small ribosomal subunit (SSU) > SSU processome > pre-40S ribosomal subunit nuclear assembly > MPP10 module > assembly factor (Imp3) (2); Protein biosynthesis > ribosome biogenesis > small ribosomal subunit (SSU) > SSU processome > pre-40S ribosomal subunit nuclear assembly > MPP10 module > assembly factor (Mpp10) (3)

Protein biosynthesis > ribosome biogenesis > small ribosomal subunit (SSU) > SSU processome > pre-40S ribosomal subunit nuclear assembly > MPP10 module > assembly factor (Imp3) (2):
MBI15_g04989_MAGBIO, MBI15_g11301_MAGBIO

Protein biosynthesis > ribosome biogenesis > small ribosomal subunit (SSU) > SSU processome > pre-40S ribosomal subunit nuclear assembly > MPP10 module > assembly factor (Mpp10) (3):
- MBI17_g17505_MAGBIO
- MBI16_g39216_MAGBIO
- MBI16_g37492_MAGBIO
